Organism: Strongyloides ratti. Proteins placed by automatic annotation (unreviewed entries).

Member: thymidylate synthase (EC 2.1.1.45). Genes: SRAE_2000437900 (A0A090LIW5)
  dUMP + (6R)-5,10-methylene-5,6,7,8-tetrahydrofolate = 7,8-dihydrofolate + dTMP [RHEA:12104]

Pathway: dTTP biosynthesis (pyrimidine metabolism) in Strongyloides ratti.
